A/V-type ATP synthase in Haladaptatus halobius PSR5

Genome GCF_020618475.1 (Euryarchaeota); 8 of 8 orthologous groups present.

- NtpA, Archaeal/vacuolar-type H+-ATPase catalytic subunit A/Vma1 (COG1155; EC 7.1.2.2): LIW51_RS15700 (WP_227375035.1, 586 aa)
  ATP + H2O + 4 H(+)(in) = ADP + phosphate + 5 H(+)(out)
- NtpB, Archaeal/vacuolar-type H+-ATPase subunit B/Vma2 (COG1156; EC 7.1.2.2): LIW51_RS15705 (WP_227375036.1, 473 aa)
  ATP + H2O + 4 H(+)(in) = ADP + phosphate + 5 H(+)(out)
- NtpI, Archaeal/vacuolar-type H+-ATPase subunit I/STV1 (COG1269; EC 7.1.2.2): LIW51_RS15675 (WP_227375030.1, 718 aa)
  ATP + H2O + 4 H(+)(in) = ADP + phosphate + 5 H(+)(out)
- NtpE, Archaeal/vacuolar-type H+-ATPase subunit E/Vma4 (COG1390; EC 7.1.2.2): LIW51_RS15685 (WP_227375032.1, 193 aa)
  ATP + H2O + 4 H(+)(in) = ADP + phosphate + 5 H(+)(out)
- NtpD, Archaeal/vacuolar-type H+-ATPase subunit D/Vma8 (COG1394; EC 7.1.2.2): LIW51_RS15720 (WP_227375039.1, 230 aa)
  ATP + H2O + 4 H(+)(in) = ADP + phosphate + 5 H(+)(out)
- NtpF, Archaeal/vacuolar-type H+-ATPase subunit F/Vma7 (COG1436; EC 7.1.2.2): LIW51_RS15695 (WP_227375034.1, 113 aa)
  ATP + H2O + 4 H(+)(in) = ADP + phosphate + 5 H(+)(out)
- NtpC, Archaeal/vacuolar-type H+-ATPase subunit C/Vma6 (COG1527; EC 7.1.2.2): LIW51_RS15690 (WP_227375033.1, 351 aa)
  ATP + H2O + 4 H(+)(in) = ADP + phosphate + 5 H(+)(out)
- NtpH, Archaeal/vacuolar-type H+-ATPase subunit H (COG2811; EC 7.1.2.2): LIW51_RS15670 (WP_227375029.1, 110 aa)
  ATP + H2O + 4 H(+)(in) = ADP + phosphate + 5 H(+)(out)
